Folate transport and metabolism - Francisella marina
KEGG pathway fmi04981
Organism: Francisella marina (Prokaryotes > Bacteria > other Gammaproteobacteria > Francisella)
The steps and any description are KEGG's general ones. This genome's genes are matched to them by orthology.
Class: Organismal Systems > Digestive system

[Genes]
* F0R74_09530: dihydrofolate reductase [K00287; EC 1.5.1.3]
* F0R74_09025: homocysteine S-methyltransferase family protein [K00544; EC 2.1.1.5]
* F0R74_09035: homocysteine S-methyltransferase family protein [K00544; EC 2.1.1.5]
* F0R74_05035: thymidylate synthase [K00560; EC 2.1.1.45]
* F0R74_05085: serine hydroxymethyltransferase [K00600; EC 2.1.2.1]
* F0R74_04990: 5-formyltetrahydrofolate cyclo-ligase [K01934; EC 6.3.3.2]
